S-adenosyl-L-methionine biosynthesis in Litchfieldia salsa

Class: Amino-acid biosynthesis. Proteins placed by automatic annotation (unreviewed entries).

Sub-pathway: S-adenosyl-L-methionine from L-methionine
Step 1 of 1: methionine adenosyltransferase (EC 2.5.1.6). Genes: metK (SAMN05216565_101718, A0A1H0QDT5)
  L-methionine + ATP + H2O = S-adenosyl-L-methionine + phosphate + diphosphate [RHEA:21080]
